Squalene and cholesterol synthesis in Streptococcus sanguinis SK1057
Subsystem of AGORA2 Streptococcus sanguinis SK1057, a genome-scale metabolic model of Streptococcus sanguinis SK1057, version 2.01. It holds 7 reactions and 16 genes.

1. (2E,6E)-farnesyl-diphosphate diphosphate-lyase(alpha-farnesene-forming)
   Farnesyl diphosphate <=> alpha-Farnesene + Diphosphate  (cytosol)
   Genes: WP_004186279.1 or HMPREF9394_RS06480

2. Hydroxymethylglutaryl CoA reductase (ir), EC 1.1.1.88
   2 proton + Hydroxymethylglutaryl-CoA + 2 Nicotinamide adenine dinucleotide - reduced => Coenzyme A + (R)-mevalonate + 2 Nicotinamide adenine dinucleotide  (cytosol)
   Genes: HMPREF9394_RS00965

3. Mevalonate Kinase (ATP) Cytosol
   ATP + (R)-mevalonate => (R)-5-phosphonatomevalonate(3-) + ADP + proton  (cytosol)
   Genes: (HMPREF9394_RS00945 or WP_004188849.1) or (scrK or HMPREF9394_RS01545)

4. Phosphomevalonate Kinase, Cytosol
   (R)-5-phosphonatomevalonate(3-) + ATP => (R)-5-Diphosphomevalonate + ADP  (cytosol)
   Genes: HMPREF9394_RS00955 or WP_004188845.1

5. Diphosphomevalonate Decarboxylase, Cytosol
   (R)-5-Diphosphomevalonate + ATP => ADP + Carbon dioxide + Isopentenyl diphosphate + hydrogenphosphate  (cytosol)
   Genes: (WP_004188848.1 or HMPREF9394_RS00950) or (WP_004185294.1 or DQM63_RS01320)

6. Isopentenyl-Diphosphate D-Isomerase, EC 5.3.3.2
   Isopentenyl diphosphate <=> Dimethylallyl diphosphate  (cytosol)
   Genes: HMPREF9394_RS00960

7. Hydroxymethylglutaryl CoA synthase, EC 2.3.3.10
   Coenzyme A + proton + Hydroxymethylglutaryl-CoA <=> Acetoacetyl-CoA + Acetyl-CoA + Water  (cytosol)
   Genes: WP_004188837.1 or HMPREF9394_RS00970

Genes: WP_004188848.1, HMPREF9394_RS00950, WP_004185294.1, DQM63_RS01320, WP_004186279.1, HMPREF9394_RS06480, HMPREF9394_RS00965, WP_004188837.1, HMPREF9394_RS00970, HMPREF9394_RS00960, HMPREF9394_RS00945, WP_004188849.1, scrK, HMPREF9394_RS01545, HMPREF9394_RS00955, WP_004188845.1